Organism: Acinetobacter guerrae. Proteins placed by automatic annotation (unreviewed entries).

Other members. Genes: efp (D7V21_02170, A0A3A8EY83)

Pathway: polypeptide chain elongation (protein biosynthesis) in Acinetobacter guerrae.
